A KEGG organism pathway
Organism: Thalassolituus hydrocarboniclasticus (Prokaryotes > Bacteria > other Gammaproteobacteria > Thalassolituus)
Derived from the reference map by orthology, which does not show that the pathway is active here.
Only part of this genome's gene assignments is listed here.

## Genes
  flgB (HUF19_12950): flagellar basal-body rod protein FlgB [K02387]
  flgC (HUF19_12945): flagellar basal-body rod protein FlgC [K02388]
  flgF (HUF19_12930): flagellar basal-body rod protein FlgF [K02391]
  flgG (HUF19_12925): flagellar basal-body rod protein FlgG [K02392]
  flgH (HUF19_12920): flagellar L-ring protein FlgH [K02393]
  flgK (HUF19_12900): flagellar hook-associated protein 1 [K02396]
  flgL (HUF19_12895): flagellar hook-associated protein 3 FlgL [K02397]
  flgM (HUF19_12970): negative regulator of flagellin synthesis FlgM [K02398]
  flhA (HUF19_12645): flagellar biosynthesis protein FlhA [K02400]
  flhB (HUF19_12650): flagellar biosynthesis protein FlhB [K02401]
  fliE (HUF19_12775): flagellar hook-basal body complex protein FliE [K02408]
  fliF (HUF19_12770): flagellar M-ring protein FliF [K02409]
  HUF19_14435: hypothetical protein [K02410]
  fliI (HUF19_12755): flagellum-specific ATP synthase [K02412; EC 7.4.2.8]
  fliJ (HUF19_12750): flagellar protein FliJ [K02413]
  fliM (HUF19_12680): flagellar motor switch protein FliM [K02416]
  fliN (HUF19_12675): flagellar motor switch protein FliN [K02417]
  fliO (HUF19_12670): flagellar protein FliO/FliZ [K02418]
  fliP (HUF19_12665): flagellar biosynthesis protein FliP [K02419]
  fliQ (HUF19_12660): flagellar biosynthesis protein FliQ [K02420]
  fliR (HUF19_12655): flagellar biosynthesis protein FliR [K02421]
  fliS (HUF19_12795): flagellar secretion chaperone FliS [K02422]
  pomA (HUF19_01865): flagellar motor protein PomA [K02556]
  motA (HUF19_03110): flagellar motor stator protein MotA [K02556]
  HUF19_12605: MotA/TolQ/ExbB proton channel family protein [K02556]
  HUF19_14430: MotA/TolQ/ExbB proton channel family protein [K02556]
  HUF19_01860: flagellar motor protein MotB [K02557]
  motB (HUF19_03115): flagellar motor protein MotB [K02557]
  HUF19_12600: OmpA family protein [K02557]
  HUF19_14425: OmpA family protein [K02557]
  rpoD (HUF19_14665): RNA polymerase primary sigma factor [K03086]
  HUF19_05840: OmpA family protein [K21218]

Name of this pathway: Flagellar assembly - Thalassolituus hydrocarboniclasticus
KEGG pathway twan02040
Class: Cellular Processes > Cell motility
